Fatty acid biosynthesis in Achromobacter aloeverae

Class: Lipid metabolism. Proteins placed by automatic annotation (unreviewed entries).

Member: enoyl-[acyl-carrier-protein] reductase (NADH) (EC 1.3.1.9). Genes: C7R54_23920 (A0A4Q1HDQ7)
  a 2,3-saturated acyl-[ACP] + NAD(+) = a (2E)-enoyl-[ACP] + NADH + H(+) [RHEA:10240]
Member: beta-ketoacyl-[acyl-carrier-protein] synthase III (EC 2.3.1.180). Genes: fabH (C7R54_05560, A0A4Q1HRH1)
  malonyl-[ACP] + acetyl-CoA + H(+) = 3-oxobutanoyl-[ACP] + CO2 + CoA [RHEA:12080]
Member: 3-oxoacyl-[acyl-carrier-protein] reductase (EC 1.1.1.100). Genes: fabG (C7R54_05550, A0A4Q1HR42)
  a (3R)-hydroxyacyl-[ACP] + NADP(+) = a 3-oxoacyl-[ACP] + NADPH + H(+) [RHEA:17397]
Member: beta-ketoacyl-[acyl-carrier-protein] synthase I (EC 2.3.1.41); beta-ketoacyl-[acyl-carrier-protein] synthase II (EC 2.3.1.179). Genes: fabF (C7R54_05540, A0A4Q1HQD8)
  a fatty acyl-[ACP] + malonyl-[ACP] + H(+) = a 3-oxoacyl-[ACP] + holo-[ACP] + CO2 [RHEA:22836]
  (9Z)-hexadecenoyl-[ACP] + malonyl-[ACP] + H(+) = 3-oxo-(11Z)-octadecenoyl-[ACP] + holo-[ACP] + CO2 [RHEA:55040]
Other members. Genes: C7R54_24650 (A0A4Q1HE78), acpP (C7R54_05545, A0A4V1MST6)
